Methane metabolism in unclassified Mailhella (metagenomic species pangenome msp_1087)
Subsystem of Gut microbiome atlas model msp_1087, a genome-scale metabolic model of unclassified Mailhella (metagenomic species pangenome msp_1087). It holds 8 reactions.
The model file names no subsystems; reactions are grouped by the subsystem or pathway that their identifiers have in BiGG, VMH, KEGG or MetaCyc, so a group may be only a fragment of its pathway.

1. trimethylamine:electron-transferring flavoprotein, EC 1.5.8.2
   H2O + (CH3)3N + Electron-transferring flavoprotein <=> Formaldehyde + (CH3)2NH + Reduced electron-transferring flavoprotein  (cytosol)

2. methanol:NAD+ oxidoreductase, EC 1.1.1.244
   NADH + Formaldehyde + H+ => NAD + Methanol  (cytosol)

3. dimethylamine:electron-transferring flavoprotein oxidoreductase, EC 1.5.8.1
   H2O + (CH3)2NH + Electron-transferring flavoprotein <=> Formaldehyde + Methanamine + Reduced electron-transferring flavoprotein  (cytosol)

4. rxn07849, EC 1.2.99.5
   H2O + Formylmethanofuran <=> Formate + Methanofuran  (cytosol)

5. Formate:NADP+ oxidoreductase, EC 1.2.1.43
   NADP + Formate => NADPH + CO2  (cytosol)

6. ATP:D-fructose-6-phosphate 1-phosphotransferase, EC 2.7.1.11
   ATP + D-fructose-6-phosphate => ADP + D-fructose-1,6-bisphosphate  (cytosol)

7. D-Fructose-1,6-bisphosphate 1-phosphohydrolase, EC 3.1.3.11
   H2O + D-fructose-1,6-bisphosphate => Phosphate + H+ + D-fructose-6-phosphate  (cytosol)

8. D-Fructose-1,6-bisphosphate D-glyceraldehyde-3-phosphate-lyase, EC 4.1.2.13
   D-fructose-1,6-bisphosphate <=> Glycerone-phosphate + Glyceraldehyde3-phosphate  (cytosol)